Organism: Mycolicibacterium cosmeticum. Proteins placed by automatic annotation (unreviewed entries).

Sub-pathway: AMP from IMP
Step 1 of 2: adenylosuccinate synthase (EC 6.3.4.4). Genes: purA (BN977_04138, W9B2G1)
  IMP + L-aspartate + GTP = N(6)-(1,2-dicarboxyethyl)-AMP + GDP + phosphate + 2 H(+) [RHEA:15753]
Step 2 of 2: adenylosuccinate lyase (EC 4.3.2.2). Genes: BN977_02144 (W9APC3)
  N(6)-(1,2-dicarboxyethyl)-AMP = fumarate + AMP [RHEA:16853]
  (2S)-2-[5-amino-1-(5-phospho-beta-D-ribosyl)imidazole-4-carboxamido]succinate = 5-amino-1-(5-phospho-beta-D-ribosyl)imidazole-4-carboxamide + fumarate [RHEA:23920]

Pathway: AMP biosynthesis via de novo pathway (purine metabolism) in Mycolicibacterium cosmeticum.
